Tetrahydrofolylpolyglutamate biosynthesis in Bimuria novae-zelandiae CBS 107.79

Class: Cofactor biosynthesis. Proteins placed by automatic annotation (unreviewed entries).

Member: tetrahydrofolate synthase (EC 6.3.2.17). Genes: BU23DRAFT_585343 (A0A6A5UJL8), BU23DRAFT_593106 (A0A6A5UP07)
  (6S)-5,6,7,8-tetrahydrofolyl-(gamma-L-Glu)(n) + L-glutamate + ATP = (6S)-5,6,7,8-tetrahydrofolyl-(gamma-L-Glu)(n+1) + ADP + phosphate + H(+) [RHEA:10580]
Other members. Genes: BU23DRAFT_570676 (A0A6A5V0F9)
